Cell cycle organisation > organellar DNA replication
Phyllostachys edulis, MapMan bin assignment (PLAZA 5.0)

Identifier: 13.5
Parent bin: Cell cycle organisation
Child terms with annotated genes: Cell cycle organisation > organellar DNA replication > DNA polymerase (POP) (2); Cell cycle organisation > organellar DNA replication > DNA primase and helicase (TWINKLE) (2); Cell cycle organisation > organellar DNA replication > DNA gyrase complex (3); Cell cycle organisation > organellar DNA replication > type-Ia DNA topoisomerase (3); Cell cycle organisation > organellar DNA replication > single-stranded DNA (ssDNA) maintenance (11); Cell cycle organisation > organellar DNA replication > RNA primer removal (3); Cell cycle organisation > organellar DNA replication > DNA recombination (9); Cell cycle organisation > organellar DNA replication > genome stability maintenance (12)

Cell cycle organisation > organellar DNA replication > DNA polymerase (POP) (2):
PH02Gene24016, PH02Gene31630

Cell cycle organisation > organellar DNA replication > DNA primase and helicase (TWINKLE) (2):
PH02Gene17436 PH02Gene41952

Cell cycle organisation > organellar DNA replication > DNA gyrase complex (3):
- PH02Gene12234
- PH02Gene29171
- PH02Gene34760

Cell cycle organisation > organellar DNA replication > type-Ia DNA topoisomerase (3):
PH02Gene48906 PH02Gene25840 PH02Gene21918

Cell cycle organisation > organellar DNA replication > single-stranded DNA (ssDNA) maintenance (11):
PH02Gene46596, PH02Gene43800, PH02Gene14691, PH02Gene26297, PH02Gene23238, PH02Gene47572, PH02Gene08480, PH02Gene12823, PH02Gene00714, PH02Gene15888, PH02Gene30543

Cell cycle organisation > organellar DNA replication > RNA primer removal (3):
- PH02Gene22802
- PH02Gene27839
- PH02Gene32778

Cell cycle organisation > organellar DNA replication > DNA recombination (9):
- PH02Gene02108
- PH02Gene04690
- PH02Gene08893
- PH02Gene15055
- PH02Gene20249
- PH02Gene37951
- PH02Gene40411
- PH02Gene46781
- PH02Gene49983

Cell cycle organisation > organellar DNA replication > genome stability maintenance (12):
PH02Gene06614, PH02Gene09464, PH02Gene16780, PH02Gene19330, PH02Gene20582, PH02Gene22830, PH02Gene24380, PH02Gene25554, PH02Gene29838, PH02Gene29881, PH02Gene36305, PH02Gene38028
